L-isoleucine biosynthesis in Catenibacillus scindens

Class: Amino-acid biosynthesis. Proteins placed by automatic annotation (unreviewed entries).

Sub-pathway: 2-oxobutanoate from L-threonine
Step 1 of 1: threonine ammonia-lyase (EC 4.3.1.19). Genes: HNP82_003374 (A0A7W8HEJ6)
  L-threonine = 2-oxobutanoate + NH4(+) [RHEA:22108]

Sub-pathway: L-isoleucine from 2-oxobutanoate
Step 1 of 4: acetolactate synthase (EC 2.2.1.6). Genes: HNP82_000656 (A0A7W8M3Y4), HNP82_000703 (A0A7W8M441), HNP82_000958 (A0A7W8M4C9), HNP82_000959 (A0A7W8M509)
  2 pyruvate + H(+) = (2S)-2-acetolactate + CO2 [RHEA:25249]
Step 2 of 4: ketol-acid reductoisomerase (NADP(+)) (EC 1.1.1.86); ketol-acid reductoisomerase [NAD(P)(+)] (EC 1.1.1.383). Genes: ilvC (HNP82_000657, A0A7W8M477)
  (2R)-2,3-dihydroxy-3-methylbutanoate + NADP(+) = (2S)-2-acetolactate + NADPH + H(+) [RHEA:22068]
  (2R,3R)-2,3-dihydroxy-3-methylpentanoate + NADP(+) = (S)-2-ethyl-2-hydroxy-3-oxobutanoate + NADPH + H(+) [RHEA:13493]
Step 3 of 4: dihydroxy-acid dehydratase (EC 4.2.1.9). Genes: ilvD (HNP82_000702, A0A7W8M491)
  (2R)-2,3-dihydroxy-3-methylbutanoate = 3-methyl-2-oxobutanoate + H2O [RHEA:24809]
  (2R,3R)-2,3-dihydroxy-3-methylpentanoate = (S)-3-methyl-2-oxopentanoate + H2O [RHEA:27694]
Step 4 of 4: branched-chain-amino-acid transaminase (EC 2.6.1.42). Genes: HNP82_001332 (A0A7W8M5C6)
  L-isoleucine + 2-oxoglutarate = (S)-3-methyl-2-oxopentanoate + L-glutamate [RHEA:24801]
  L-valine + 2-oxoglutarate = 3-methyl-2-oxobutanoate + L-glutamate [RHEA:24813]
  L-leucine + 2-oxoglutarate = 4-methyl-2-oxopentanoate + L-glutamate [RHEA:18321]
